Organism: Metallosphaera tengchongensis. Proteins placed by automatic annotation (unreviewed entries).

Sub-pathway: L-histidine from 5-phospho-alpha-D-ribose 1-diphosphate
Step 1 of 9: ATP phosphoribosyltransferase (EC 2.4.2.17). Genes: hisG (GWK48_03215, A0A6N0NRM2)
  1-(5-phospho-beta-D-ribosyl)-ATP + diphosphate = 5-phospho-alpha-D-ribose 1-diphosphate + ATP [RHEA:18473]
Step 2 of 9: phosphoribosyl-ATP diphosphatase (EC 3.6.1.31). Genes: hisE (GWK48_03240, A0A6N0NUY7)
  1-(5-phospho-beta-D-ribosyl)-ATP + H2O = 1-(5-phospho-beta-D-ribosyl)-5'-AMP + diphosphate + H(+) [RHEA:22828]
Step 3 of 9: phosphoribosyl-AMP cyclohydrolase (EC 3.5.4.19). Genes: hisI (GWK48_03250, A0A6N0NWQ5)
  1-(5-phospho-beta-D-ribosyl)-5'-AMP + H2O = 1-(5-phospho-beta-D-ribosyl)-5-[(5-phospho-beta-D-ribosylamino)methylideneamino]imidazole-4-carboxamide [RHEA:20049]
Step 4 of 9: 1-(5-phosphoribosyl)-5-[(5-phosphoribosylamino)methylideneamino]imidazole-4-carboxamide isomerase (EC 5.3.1.16). Genes: GWK48_03220 (A0A6N0NTM5)
  1-(5-phospho-beta-D-ribosyl)-5-[(5-phospho-beta-D-ribosylamino)methylideneamino]imidazole-4-carboxamide = 5-[(5-phospho-1-deoxy-D-ribulos-1-ylimino)methylamino]-1-(5-phospho-beta-D-ribosyl)imidazole-4-carboxamide [RHEA:15469]
Step 5 of 9: imidazole glycerol-phosphate synthase (EC 4.3.2.10). Genes: hisF (GWK48_03230, A0A6N0NTT2)
  5-[(5-phospho-1-deoxy-D-ribulos-1-ylimino)methylamino]-1-(5-phospho-beta-D-ribosyl)imidazole-4-carboxamide + L-glutamine = D-erythro-1-(imidazol-4-yl)glycerol 3-phosphate + 5-amino-1-(5-phospho-beta-D-ribosyl)imidazole-4-carboxamide + L-glutamate + H(+) [RHEA:24793]
Step 5 of 9: imidazole glycerol-phosphate synthase (EC 4.3.2.10); glutaminase (EC 3.5.1.2). Genes: hisH (GWK48_03245, A0A6N0NWM5)
  5-[(5-phospho-1-deoxy-D-ribulos-1-ylimino)methylamino]-1-(5-phospho-beta-D-ribosyl)imidazole-4-carboxamide + L-glutamine = D-erythro-1-(imidazol-4-yl)glycerol 3-phosphate + 5-amino-1-(5-phospho-beta-D-ribosyl)imidazole-4-carboxamide + L-glutamate + H(+) [RHEA:24793]
  L-glutamine + H2O = L-glutamate + NH4(+) [RHEA:15889]
Step 6 of 9: imidazoleglycerol-phosphate dehydratase (EC 4.2.1.19). Genes: hisBd (GWK48_03225, A0A6N0NRZ5)
  D-erythro-1-(imidazol-4-yl)glycerol 3-phosphate = 3-(imidazol-4-yl)-2-oxopropyl phosphate + H2O [RHEA:11040]
Step 9 of 9: histidinol dehydrogenase (EC 1.1.1.23). Genes: hisD (GWK48_03235, A0A6N0NVZ6)
  L-histidinol + 2 NAD(+) + H2O = L-histidine + 2 NADH + 3 H(+) [RHEA:20641]

Pathway: L-histidine biosynthesis (amino-acid biosynthesis) in Metallosphaera tengchongensis.
